MapMan bin: RNA processing > messenger ribonucleoparticle (mRNP) export
Species: Micromonas commoda
Database: MapMan bin assignment (PLAZA 5.0)
Identifier: 16.10
Parent bin: RNA processing
Child terms with annotated genes: RNA processing > messenger ribonucleoparticle (mRNP) export > TREX/THO mRNP trafficking complex (8); RNA processing > messenger ribonucleoparticle (mRNP) export > TREX-2 mRNP trafficking complex (5); RNA processing > messenger ribonucleoparticle (mRNP) export > mRNP remodeling (2)

RNA processing > messenger ribonucleoparticle (mRNP) export > TREX/THO mRNP trafficking complex (8):
MCO01G320, MCO01G336, MCO09G003, MCO10G229, MCO12G351, MCO13G375, MCO13G423, MCO14G146

RNA processing > messenger ribonucleoparticle (mRNP) export > TREX-2 mRNP trafficking complex (5):
MCO07G020, MCO09G221, MCO13G010, MCO13G063, MCO16G315

RNA processing > messenger ribonucleoparticle (mRNP) export > mRNP remodeling (2):
MCO05G059, MCO11G217
